CMP-3-deoxy-D-manno-octulosonate biosynthesis in Bernardetia litoralis DSM 6794

Class: Nucleotide-sugar biosynthesis. Proteins placed by automatic annotation (unreviewed entries).

Sub-pathway: CMP-3-deoxy-D-manno-octulosonate from 3-deoxy-D-manno-octulosonate and CTP
Step 1 of 1: 3-deoxy-manno-octulosonate cytidylyltransferase (EC 2.7.7.38). Genes: kdsB (Fleli_3959, I4AQM6)
  3-deoxy-alpha-D-manno-oct-2-ulosonate + CTP = CMP-3-deoxy-beta-D-manno-octulosonate + diphosphate [RHEA:23448]
